# retinitis pigmentosa 105

Organism: Mus musculus
Source: Rat Genome Database disease ontology annotations
Evidence codes: ISO sequence orthology

A retinitis pigmentosa that is charaterized by onset of night blindness and/or loss of peripheral vision in adolescence and that has material basis in heterozygous mutation in the RNU6-8 gene on chromosome 14q12.

Genes annotated directly (1):
- Gm23296 (predicted gene, 23296): ISO from ClinVar; ISO from OMIM

Identifier: DOID:0051096
Parent terms: is a autosomal dominant disease; is a retinitis pigmentosa
